Target: A6I9N4
Organism: Rattus norvegicus (translated from human by orthology)
Identifier: A6I9N4

Regulation collected from pathway and interaction resources:
- A0A0G2JSI8 regulates transcription of A6I9N4 [HTRIdb; PMID 20610535]
- Binding partners, no direction known: Morf4l2 [HuRI, IntAct; PMID 32296183]